Pathway: Other glycan degradation - Microbacterium lushaniae
KEGG pathway mlz00511
Organism: Microbacterium lushaniae (Prokaryotes > Bacteria > Actinomycetota > Microbacterium)
Derived from the reference map by orthology, which does not show that the pathway is active here.
Class: Metabolism > Glycan biosynthesis and metabolism

Genes:
  F6J85_04090: family 20 glycosylhydrolase [K12373; EC 3.2.1.52]
  F6J85_01400: alpha-mannosidase [K01191; EC 3.2.1.24]
